Organism: Saccharum spontaneum
Source: WildsugarcaneCyc enzyme list, placed on PMN pathways by enzyme name (computationally predicted pathway/genome database)

Reactions in order:
1. ATP + D-myo-inositol 1,3,4,5,6-pentakisphosphate => ADP + phytate + H+ (EC 2.7.1.158)
   enzyme: inositol-1,3,4,5,6-pentakisphosphate 2-kinase, encoded by SSPON.05G0002150-1A, SSPON.05G0002150-1P, SSPON.05G0002150-2B, SSPON.05G0002150-3D
2. ATP + phytate => ADP + 1D-myoinositol 5-diphosphate 1,2,3,4,6-pentakisphosphate (EC 2.7.4.21)
   enzyme: inositol hexakisphosphate kinase, encoded by SSPON.03G0005410-1A, SSPON.01G0025310-1A, SSPON.01G0025310-2C, SSPON.01G0056460-2D, SSPON.03G0005410-2B, SSPON.01G0039110-1B, SSPON.01G0039110-1P, SSPON.01G0039110-2C
3. 1D-myoinositol 5-diphosphate 1,2,3,4,6-pentakisphosphate + ATP => 3,5-bisdiphosphoinositol-1D-myo-inositol 2,3,4,6-tetrakisphosphate + ADP (EC 2.7.4.24)
   no enzyme is linked to this step in the database
4. ATP + phytate => ADP + 1D-myo-inositol 1-diphosphate 2,3,4,5,6-pentakisphosphate (EC 2.7.4.24)
   enzyme: inositol hexakisphosphate 1-kinase, encoded by SSPON.03G0005410-1A, SSPON.01G0025310-1A, SSPON.01G0025310-2C, SSPON.01G0056460-2D, SSPON.03G0005410-2B, SSPON.01G0039110-1B, SSPON.01G0039110-1P, SSPON.01G0039110-2C
   follows step 1
5. 1D-myo-inositol 1-diphosphate 2,3,4,5,6-pentakisphosphate + ATP => 1D-myo-inositol 1,5-bis(diphosphate) 2,3,4,6-tetrakisphosphate + ADP (EC 2.7.4.21, 2.7.4.24)
   enzyme: 1-diphosphoinositol pentakisphosphate 5-kinase, encoded by SSPON.03G0005410-1A, SSPON.01G0025310-1A, SSPON.01G0025310-2C, SSPON.01G0056460-2D, SSPON.03G0005410-2B, SSPON.01G0039110-1B, SSPON.01G0039110-1P, SSPON.01G0039110-2C
6. ATP + phytate + H+ => ADP + 1D-myo-inositol 3-diphosphate 1,2,4,5,6-pentakisphosphate (EC 2.7.4)
   no enzyme is linked to this step in the database
   follows step 1
7. 1D-myo-inositol 3-diphosphate 1,2,4,5,6-pentakisphosphate + ATP => 3,5-bisdiphosphoinositol-1D-myo-inositol 2,3,4,6-tetrakisphosphate + ADP + H+ (EC 2.7.4.24)
   no enzyme is linked to this step in the database
8. 1D-myoinositol 5-diphosphate 1,2,3,4,6-pentakisphosphate + ATP => 1D-myo-inositol 1,5-bis(diphosphate) 2,3,4,6-tetrakisphosphate + ADP (EC 2.7.4.24)
   enzyme: 5-diphosphoinositol-pentakisphosphate 1-kinase, encoded by SSPON.03G0005410-1A, SSPON.01G0025310-1A, SSPON.01G0025310-2C, SSPON.01G0056460-2D, SSPON.03G0005410-2B, SSPON.01G0039110-1B, SSPON.01G0039110-1P, SSPON.01G0039110-2C
   follows step 2
9. ATP + D-myo-inositol 1,3,4,5,6-pentakisphosphate => a diphospho-1D-myo-inositol tetrakisphosphate + ADP (EC 2.7.1)
   no enzyme is linked to this step in the database

Genes (12): SSPON.05G0002150-1A, SSPON.05G0002150-1P, SSPON.05G0002150-2B, SSPON.05G0002150-3D, SSPON.03G0005410-1A, SSPON.01G0025310-1A, SSPON.01G0025310-2C, SSPON.01G0056460-2D, SSPON.03G0005410-2B, SSPON.01G0039110-1B, SSPON.01G0039110-1P, SSPON.01G0039110-2C

This is the pathway inositol diphosphates biosynthesis

Identifier: PWY-6369
Synonyms: diphosphorylated inositol polyphosphates biosynthesis; inositol pyrophosphates biosynthesis
Pathway class: Cyclitol Biosynthesis
Evidence in the reference record: computational

Summary (from the reference record of this pathway):
In the early 1990s, two groups working independently discovered a novel subgroup of the inositol phosphate signaling family in which diphosphate groups are added to D-myo-inositol 1,3,4,5,6-pentakisphosphate and 1D-myo-inositol 1,2,3,4,5,6-hexakisphosphate [PMID 8440693, 8382679], forming compounds that are now known as "inositol pyrophosphates" or "diphosphoinositol polyphosphates" [PMID 16429326]. These molecules have been reported to be involved in the regulation of vesicle trafficking [PMID 12391334], transcription [PMID 12828642], chemotaxis [PMID 13678580], telomere maintenance [PMID 15561716, 15665079], apoptosis [PMID 15533939, 11337497], and DNA repair [PMID 11851397], and to mediate environmental stress responses [PMID 11956213, 15316027, 15342793, 15936174].

The concentration of the molecules appear to be tightly regulated with an extremely rapid turnover [PMID 19326391]. By inhibiting the enzymes that remove the pyrophosphate groups (encoded by NUDT3, NUDT4, NUDT10 and NUDT11) it was possible to calculate that their cellular pools were normally turning over at least 10 times every 40 min [PMID 8343137].

The pathway that leads to the biosynthesis of inositol pyrophosphates has been illucidated. Two main classes of enzymes are involved in yeast and mammals: 5-kinases (encoded in mammals by IP6K1, IP6K2 and IP6K3, and in yeast by KcsI) [PMID 10574768, 11502751] and 1/3 kinases (encoded in mammals by PPIP5K1 and PPIP5K2 and in yeast by Vip1) [PMID 17412958, 18981179].

All of these enzymes can phosphorylate 1D-myo-inositol 1,2,3,4,5,6-hexakisphosphate, generating either 1D-myoinositol 5-diphosphate 1,2,3,4,6-pentakisphosphate (in the case of IP6K) or a mixture of 1D-myo-inositol 1-diphosphate 2,3,4,5,6-pentakisphosphate and 1D-myo-inositol 3-diphosphate 1,2,4,5,6-pentakisphosphate (in the case of PPIP5K). These compounds, which contain a single pyrophosphate, are also known simply as InsP7. In addition, each enzyme class can continue to phosphorylate the product of the other enzyme class, resulting in a mixture of 1D-myo-inositol 1,5-bis(diphosphate) 2,3,4,6-tetrakisphosphate and 3,5-bisdiphosphoinositol-1D-myo-inositol 2,3,4,6-tetrakisphosphate, also known as InsP8 [PMID 18981179].

Another inositol pyrophosphate that is found in cells is a diphospho-1D-myo-inositol tetrakisphosphate, whose exact stereomeric structure has not been defined yet. This compound is synthesized from D-myo-inositol 1,3,4,5,6-pentakisphosphate by the three IP6K [PMID 10827188], as well as the inositol 1,3,4,6-tetrakisphosphate 5-kinase (IPMK) [PMID 11226235].
